Pathway: Glycine, serine and threonine metabolism - Streptococcus parasanguinis ATCC 15912
KEGG pathway scp00260
Organism: Streptococcus parasanguinis ATCC 15912 (Prokaryotes > Bacteria > Bacilli > Streptococcus)
Projected from a reference pathway through KEGG orthologs, so not all of it need apply to this organism.
Class: Metabolism > Amino acid metabolism

Threonine biosynthesis, aspartate => homoserine => threonine (module M00018, complete in this genome)
(1) L-Aspartate => 4-Phospho-L-aspartate. ATP + L-Aspartate <=> ADP + 4-Phospho-L-aspartate (R00480, EC 2.7.2.4). Catalysed by aspartate kinase: HMPREF0833_11941.
(2) 4-Phospho-L-aspartate => L-Aspartate 4-semialdehyde. L-Aspartate 4-semialdehyde + Orthophosphate + NADP+ <=> 4-Phospho-L-aspartate + NADPH + H+ (R02291, EC 1.2.1.11). Catalysed by aspartate-semialdehyde dehydrogenase: asd (HMPREF0833_10528).
(3) L-Aspartate 4-semialdehyde <=> L-Homoserine. L-Homoserine + NAD+ <=> L-Aspartate 4-semialdehyde + NADH + H+ (R01773, EC 1.1.1.3). Catalysed by homoserine dehydrogenase: HMPREF0833_10718. Alternatively: L-Homoserine + NADP+ <=> L-Aspartate 4-semialdehyde + NADPH + H+ (R01775, EC 1.1.1.3). Catalysed by homoserine dehydrogenase: HMPREF0833_10718.
(4) L-Homoserine => O-Phospho-L-homoserine. ATP + L-Homoserine <=> ADP + O-Phospho-L-homoserine (R01771, EC 2.7.1.39). Catalysed by homoserine kinase: thrB (HMPREF0833_10717).
(5) O-Phospho-L-homoserine => L-Threonine. O-Phospho-L-homoserine + H2O <=> L-Threonine + Orthophosphate (R01466, EC 4.2.3.1). Catalysed by threonine synthase: thrC (HMPREF0833_11570).

Further reactions
- Glycine <=> L-Serine. 5,10-Methylenetetrahydrofolate + Glycine + H2O <=> Tetrahydrofolate + L-Serine (R00945, EC 2.1.2.1). Catalysed by glycine hydroxymethyltransferase: glyA (HMPREF0833_10492).
- L-Serine => Pyruvate. L-Serine <=> Pyruvate + Ammonia (R00220, EC 4.3.1.17, 4.3.1.19). Catalysed by L-serine dehydratase: sdaAB (HMPREF0833_11453), sdaAA (HMPREF0833_11454); threonine dehydratase: ilvA (HMPREF0833_11919).
- O-Phospho-L-serine => L-Serine. O-Phospho-L-serine + H2O <=> L-Serine + Orthophosphate (R00582, EC 3.1.3.3). Catalysed by phosphoserine phosphatase: serB (HMPREF0833_10838).
- Dihydrolipoylprotein => Lipoylprotein. Dihydrolipoylprotein + NAD+ <=> Lipoylprotein + NADH + H+ (R03815, EC 1.8.1.4). Catalysed by dihydrolipoyl dehydrogenase: lpdA (HMPREF0833_10511).
- L-Allothreonine => L-2-Amino-3-oxobutanoic acid. L-Allothreonine + NADP+ <=> L-2-Amino-3-oxobutanoic acid + NADPH + H+ (R10851, EC 1.1.1.381). Catalysed by 3-hydroxy acid dehydrogenase / malonic semialdehyde reductase: sdh (HMPREF0833_11069).
- L-Threonine => 2-Oxobutanoate. L-Threonine <=> 2-Oxobutanoate + Ammonia (R00996, EC 4.3.1.19). Catalysed by threonine dehydratase: ilvA.
- L-Serine => L-Tryptophan. L-Serine + Indoleglycerol phosphate <=> L-Tryptophan + D-Glyceraldehyde 3-phosphate + H2O (R02722, EC 4.2.1.20). Catalysed by tryptophan synthase alpha chain: trpA (HMPREF0833_11580); tryptophan synthase beta chain: trpB (HMPREF0833_10050), trpB (HMPREF0833_11579).
- D-Glycerate => 2-Phospho-D-glycerate. D-Glycerate + ATP <=> 2-Phospho-D-glycerate + ADP (R08572, EC 2.7.1.165). Catalysed by glycerate 2-kinase: HMPREF0833_10837.
- 2-Phospho-D-glycerate <=> 3-Phospho-D-glycerate (R01518, EC 5.4.2.11). Catalysed by 2,3-bisphosphoglycerate-dependent phosphoglycerate mutase: gpmA (HMPREF0833_10093), HMPREF0833_11895.

Modules complete in this genome
- Threonine biosynthesis, aspartate => homoserine => threonine (M00018)
